Tetrahydrofolate interconversion in Paramormyrops kingsleyae

Class: One-carbon metabolism. Proteins placed by automatic annotation (unreviewed entries).

Member: glycine hydroxymethyltransferase (EC 2.1.2.1). Genes: ENSPKIG00000003334.1 (A0A3B3RHX1), ENSPKIG00000017078.1 (A0A3B3T9M1)
  (6R)-5,10-methylene-5,6,7,8-tetrahydrofolate + glycine + H2O = (6S)-5,6,7,8-tetrahydrofolate + L-serine [RHEA:15481]
Member: methylenetetrahydrofolate reductase (NADPH) (EC 1.5.1.53); methylenetetrahydrofolate reductase [NAD(P)H] (EC 1.5.1.20). Genes: ENSPKIG00000014252.1 (A0A3B3SYP5)
  (6S)-5-methyl-5,6,7,8-tetrahydrofolate + NADP(+) = (6R)-5,10-methylene-5,6,7,8-tetrahydrofolate + NADPH + H(+) [RHEA:19817]
Member: methenyltetrahydrofolate cyclohydrolase (EC 3.5.4.9); formate--tetrahydrofolate ligase (EC 6.3.4.3). Genes: ENSPKIG00000004633.1 (A0A3B3RLR9)
  (6R)-5,10-methenyltetrahydrofolate + H2O = (6R)-10-formyltetrahydrofolate + H(+) [RHEA:23700]
  (6S)-5,6,7,8-tetrahydrofolate + formate + ATP = (6R)-10-formyltetrahydrofolate + ADP + phosphate [RHEA:20221]
Other members. Genes: ENSPKIG00000014048.1 (A0A3B3SVW5)
